# Lipid metabolism > lipid trafficking > endoplasmic reticulum-plastid lipid transfer > long-chain acyl-CoA synthetase (LACS9)

Organism: Erigeron canadensis
Source: MapMan bin assignment (PLAZA 5.0)

Genes assigned to this bin (2):
- ECA232G3023
- ECA236G1596

Identifier: 5.8.2.5
Parent bin: Lipid metabolism > lipid trafficking > endoplasmic reticulum-plastid lipid transfer
